Target: Tradd
Organism: Mus musculus (translated from human by orthology)
Identifier: Q3U0V2
Protein name: Tumor necrosis factor receptor type 1-associated DEATH domain protein

Regulation collected from pathway and interaction resources:
Tnfrsf1a (Tumor necrosis factor receptor superfamily member 1A) activates Tradd [CancerCellMap, Cui2007, DIP, DOMINO, HINT, HPRD, InnateDB, IntAct, KEGG, Lit-BM-17, MPPI, Macrophage, NetPath, SIGNOR, SPIKE, Wang; PMID 10634209, 12887920, 7758105, 8791485, 8943045, 19641494, 23955153, 9129204, 8565075, 8621670, 10795740, 11684708, 11934887, 12721308, 15115707, 15173123, 15247912, 15310755, 15465831, 16611992, 19524513, 19781631, 33961781, 8612133, 9916731, 15357952, 10187805, 11035039, 11821416, 18776134, 18939944, 21724995, 22297296, 24130170, 24758719, 27552911, 9082980, 9915703, 15725726, 9430227, 15485837, 21119000, 21741934, 21760970, 11502070, 21232017, 17145710]
Fadd (FAS-associated death domain protein) acts on Tradd [BioGRID, CellTalkDB, Cui2007, DIP, HINT, HPRD, HuRI, InnateDB, IntAct, Lit-BM-17, Macrophage, NetPath, Wang; PMID 24686082, 8565075, 23955153, 10911999, 11112409, 11464215, 12107169, 12796506, 15761471, 21183682, 30561431, 8681376, 32296183, 12911633, 21724995, 14744432, 9430228, 12887920, 20203691, 21741934, 21760970]
Tnf (Tumor necrosis factor) inhibits Tradd [CellTalkDB, HINT, InnateDB, NetPath, Reactome, SPIKE, Wang; PMID 32196115, 12887920, 19287455, 21822306, 22099304, 23955153, 30561431, 15485837, 17145710]
Tnfrsf25 activates Tradd [BioGRID, Cui2007, HPRD, SIGNOR, Wang; PMID 21421854, 8934525, 14585074]
Prkdc (DNA-dependent protein kinase catalytic subunit) acts on Tradd [PhosphoPoint, SPIKE; PMID 14743216, 17145710]
Tnfrsf10b (Tumor necrosis factor receptor superfamily member 10B) activates Tradd [HPRD, SPIKE, Wang; PMID 9430227, 9430228]
Tnfrsf21 (Tumor necrosis factor receptor superfamily member 21) activates Tradd [HPRD, SIGNOR; PMID 9714541, 14585074]
Cflar (CASP8 and FADD-like apoptosis regulator) inhibits Tradd [NetPath, Wang; PMID 12887920]
Hipk2 (Homeodomain-interacting protein kinase 2) acts on Tradd [HPRD, PhosphoPoint; PMID 11032752]
Krt14 (Keratin, type I cytoskeletal 14) inhibits Tradd [HPRD, SIGNOR; PMID 11684708]
Krt18 (Keratin, type I cytoskeletal 18) inhibits Tradd [HPRD, IntAct, Lit-BM-17, SPIKE; PMID 11684708]
Tnfaip3 (Tumor necrosis factor alpha-induced protein 3) inhibits (majority of sources) or activates Tradd [SPIKE, Wang; PMID 12654725]
Signalling regulators without a cited paper, each inhibits Tradd: Bag4 [Cui2007, Wang]; Cyld, S100b [Wang]
Signalling regulators without a cited paper, each activates Tradd: Il1r1, Il1rap, Rffl [Wang]; Psmc3 [KEGG]
Foxo1 (Forkhead box protein O1) induces transcription of Tradd [TFactS; PMID 15632117]
Foxp3 (Forkhead box protein P3) regulates transcription of Tradd [HTRIdb; PMID 20554955]
Binding partners, no direction known: Cav1 [NetPath, Wang; PMID 11112773]; Ccar2 [HINT, SPIKE; PMID 14743216, 30561431, 17145710]; Dffa [Cui2007, Wang]; Diablo [Cui2007, Wang]; Madd [Cui2007, Wang]; Mavs [InnateDB, KEGG, Wang; PMID 18439848]; Ngfr [HINT, HPRD; PMID 12604596, 34175311]; Sqstm1 [InnateDB, Wang; PMID 10356400]; Stat1 [CancerCellMap, HPRD, NetPath, SPIKE, Wang; PMID 10848577]; Tank [InnateDB, KEGG, Wang; PMID 21419663]; Tradd [HINT, HPRD, IntAct, Lit-BM-17, NetPath; PMID 11684708, 14743216, 30561431, 7758105, 8943045, 8621670, 10848577, 11112773, 12887920, 15485837, 20203691, 21741934, 21760970, 8565075, 8612133]; Traf3 [HINT, HPRD, InnateDB, KEGG, SPIKE, Wang; PMID 18439848, 30561431, 8565075]; Traf6 [Cui2007, Wang]; Trpc4ap [HPRD, InnateDB; PMID 14585990]